Organism: Echinochloa crus-galli

Inferred computationally, by protein orthology, from the curated rice pathway; names of forms and residue numbers follow that pathway's proteins.

Steps, following the curated links (steps without a link are placed after those that make their inputs):

Step 1. 2-dehydro-3-deoxyphosphoheptonate aldolase
Inputs: D-erythrose-4-phosphate + H2O + PEP
Outputs: 3-deoxy-D-arabino-heptulosonate-7-phosphate + Pi
Compartment: plastid stroma
Enzyme or catalyst: 3-deoxy-7-phosphoheptulonate synthase, 3-deoxy-7-phosphoheptulonate synthase activity (EC 2.5.1.54)
Where:
  PEP = phosphonatoenolpyruvate
  3-deoxy-D-arabino-heptulosonate-7-phosphate = 7-phospho-2-dehydro-3-deoxy-D-arabino-heptonic acid
  3-deoxy-7-phosphoheptulonate synthase = any of Homologues of phospho-2-dehydro-3-deoxyheptonate aldolase (LOC_OS03G27230.1), Homologues of phospho-2-dehydro-3-deoxyheptonate aldolase (LOC_OS10G41480.1), Homologues of phospho-2-dehydro-3-deoxyheptonate aldolase (LOC_OS08G37790.1), Homologues of phospho-2-dehydro-3-deoxyheptonate aldolase (LOC_OS07G42960.1)
  Homologues of phospho-2-dehydro-3-deoxyheptonate aldolase (LOC_OS03G27230.1) = any of scaffold183.70, scaffold45.442, scaffold18.782
  Homologues of phospho-2-dehydro-3-deoxyheptonate aldolase (LOC_OS10G41480.1) = any of scaffold5.734, scaffold32.425, scaffold85.114
  Homologues of phospho-2-dehydro-3-deoxyheptonate aldolase (LOC_OS08G37790.1) = any of scaffold26.321, scaffold24.174
  Homologues of phospho-2-dehydro-3-deoxyheptonate aldolase (LOC_OS07G42960.1) = any of scaffold302.15, scaffold2.411, scaffold67.274
Next: step 2

Step 2. 3-dehydroquinate synthase
Inputs: 3-deoxy-D-arabino-heptulosonate-7-phosphate
Outputs: 3DHQ + Pi
Compartment: plastid stroma
Enzyme or catalyst: Homologues of 3-dehydroquinate synthase (LOC_OS09G36800.1), 3-dehydroquinate synthase activity (EC 4.2.3.4)
Where:
  3DHQ = 3-dehydroquinate
  Homologues of 3-dehydroquinate synthase (LOC_OS09G36800.1) = any of scaffold43.11, scaffold27.331, scaffold16.565
Next: step 3

Step 3. 3-dehydroquinate dehydratase
Inputs: 3DHQ
Outputs: 3-dehydro-shikimate + H2O
Compartment: plastid stroma
Enzyme or catalyst: Homologues of bifunctional 3-dehydroquinate dehydratase/shikimate dehydrogenase,chloroplast precursor (LOC_OS01G27750.1), 3-dehydroquinate dehydratase activity (EC 4.2.1.10)
Where:
  3-dehydro-shikimate = 3-dehydroshikimic acid
  Homologues of bifunctional 3-dehydroquinate dehydratase/shikimate dehydrogenase,chloroplast precursor (LOC_OS01G27750.1) = any of scaffold251.2, scaffold90.21
Next: step 4

Step 4. Shikimate 5-dehydrogenase
Inputs: 3-dehydro-shikimate + NADPH
Outputs: SKM + NADP+
Compartment: plastid stroma
Enzyme or catalyst: Homologues of bifunctional 3-dehydroquinate dehydratase/shikimate dehydrogenase,chloroplast precursor (LOC_OS01G27750.1), shikimate 3-dehydrogenase (NADP+) activity (EC 1.1.1.25)
Where:
  SKM = shikimic acid
Next: step 5

Step 5. shikimate-kinase
Inputs: SKM + ATP
Outputs: SKMP + ADP
Compartment: plastid stroma
Enzyme or catalyst: Shikimate kinase, shikimate kinase activity (EC 2.7.1.71)
Where:
  SKMP = 3-phosphoshikimic acid
  Shikimate kinase = any of Homologues of shikimate kinase (LOC_OS04G54800.1), Homologues of expressed protein//shikimate kinase (LOC_OS02G46220.1), Homologues of shikimate kinase (LOC_OS02G51410.1), Homologues of shikimate kinase (LOC_OS01G01302.1), Homologues of shikimate kinase (LOC_OS06G12150.1), Homologues of CS domain containing protein (LOC_OS10G42700.1)
  Homologues of shikimate kinase (LOC_OS04G54800.1) = any of scaffold120.383, scaffold15.6, scaffold163.288
  Homologues of expressed protein//shikimate kinase (LOC_OS02G46220.1) = any of scaffold46.297, scaffold2.913, scaffold108.43
  Homologues of shikimate kinase (LOC_OS02G51410.1) = any of scaffold84.24, scaffold118.232, scaffold2.1334
  Homologues of shikimate kinase (LOC_OS01G01302.1) = any of scaffold240.96, scaffold76.83, scaffold134.36
  Homologues of shikimate kinase (LOC_OS06G12150.1) = any of scaffold44.255, scaffold142.154, scaffold30.10
  Homologues of CS domain containing protein (LOC_OS10G42700.1) = any of scaffold5.626, scaffold85.208, scaffold32.311

Step 6. Chorismate synthase
Inputs: 5-enolpyruvyl-shikimate-3-phosphate + Pi
Outputs: CRSM
Compartment: plastid stroma
Enzyme or catalyst: Homologues of chorismate synthase 2 (LOC_OS03G14990.1), chorismate synthase activity (EC 4.2.3.5)
Where:
  5-enolpyruvyl-shikimate-3-phosphate = 5-O-(1-carboxyvinyl)-3-phosphoshikimic acid
  CRSM = chorismic acid
  Homologues of chorismate synthase 2 (LOC_OS03G14990.1) = any of scaffold231.92, scaffold9.40, scaffold15.973

Members (37): scaffold108.43, scaffold118.232, scaffold120.383, scaffold134.36, scaffold142.154, scaffold15.6, scaffold15.973, scaffold16.565, scaffold163.288, scaffold18.782, scaffold183.70, scaffold2.1334, scaffold2.411, scaffold2.913, scaffold231.92, scaffold24.174, scaffold240.96, scaffold251.2, scaffold26.321, scaffold27.331, scaffold30.10, scaffold302.15, scaffold32.311, scaffold32.425, scaffold43.11, scaffold44.255, scaffold45.442, scaffold46.297, scaffold5.626, scaffold5.734, scaffold67.274, scaffold76.83, scaffold84.24, scaffold85.114, scaffold85.208, scaffold9.40, scaffold90.21

These steps make up the pathway: Chorismate biosynthesis
Plant Reactome R-ECG-1119430; GO: chorismate biosynthetic process (GO:0009423)

Parent pathway: Amino acid biosynthesis